Aeromonas hydrophila KAM330
===========================

Carbohydrate-active enzymes of this genome, by CAZy family (locus or protein name [GenBank protein]).
Taxonomy ID: 644
Lineage: cellular organisms; Bacteria; Pseudomonadati; Pseudomonadota; Gammaproteobacteria; Aeromonadales; Aeromonadaceae; Aeromonas
Glycoside Hydrolases (GH) in 51 proteins; GlycosylTransferases (GT) in 42 proteins; Carbohydrate Esterases (CE) in 4 proteins; Auxiliary Activitys (AA) in 1 proteins; Carbohydrate-Binding Modules (CBM) in 19 proteins

GH1 (1): KAM330_23930 [BCK63404.1]
GH2 (3): KAM330_44440 [BCK65455.1]; KAM330_02040 (Lacz_1) [BCK61215.1]; KAM330_30680 (Lacz_2) [BCK64079.1]
GH3 (1): KAM330_17510 [BCK62762.1]
GH4 (1): KAM330_45270 [BCK65538.1]
GH9 (1): KAM330_12530 [BCK62264.1]
GH13 (7): KAM330_04420 [BCK61453.1]; KAM330_05810 (fragment) [BCK61592.1]; KAM330_08300 [BCK61841.1]; KAM330_32910 [BCK64302.1]; KAM330_11880 [BCK62199.1]; KAM330_41040 (TreC) [BCK65115.1]; KAM330_33840 (MalS) [BCK64395.1]
GH18+CBM5+CBM5 (1): KAM330_36510 [BCK64662.1]
GH19+CBM5 (1): KAM330_20750 [BCK63086.1]
GH20 (2): KAM330_12510 [BCK62262.1]; KAM330_29720 [BCK63983.1]
GH23 (8): KAM330_48180 [BCK65829.1]; KAM330_03060 [BCK61317.1]; KAM330_27030 (MltF) [BCK63714.1]; KAM330_36740 [BCK64685.1]; KAM330_32920 [BCK64303.1]; KAM330_19960 [BCK63007.1]; KAM330_40750 [BCK65086.1]; KAM330_29420 (SlT) [BCK63953.1]
GH23+CBM50+CBM50+CBM50 (1): KAM330_29360 [BCK63947.1]
GH32 (1): KAM330_13780 [BCK62389.1]
GH36 (2): KAM330_07980 [BCK61809.1]; KAM330_25700 [BCK63581.1]
GH63 (1): KAM330_12350 [BCK62246.1]
GH73 (1): KAM330_15660 (FlgJ) [BCK62577.1]
GH77 (1): KAM330_39180 (MalQ) [BCK64929.1]
GH84 (1): KAM330_30370 [BCK64048.1]
GH102 (1): KAM330_21030 (MltA) [BCK63114.1]
GH103 (4): KAM330_11040 (Mltβ-2) [BCK62115.1]; KAM330_29580 (Mltβ-1) [BCK63969.1]; KAM330_23520 (fragment) [BCK63363.1]; KAM330_23540 (fragment) [BCK63365.1]
GHnc (5): KAM330_46400 [BCK65651.1]; KAM330_05640 [BCK61575.1]; KAM330_06550 [BCK61666.1]; KAM330_26190 (fragment) [BCK63630.1]; KAM330_22390 [BCK63250.1]
GT1 (2): KAM330_08770 [BCK61888.1]; KAM330_10830 [BCK62094.1]
GT2 (11): KAM330_45810 [BCK65592.1]; KAM330_44750 [BCK65486.1]; KAM330_01410 [BCK61152.1]; KAM330_09730 [BCK61984.1]; KAM330_01380 [BCK61149.1]; KAM330_01430 [BCK61154.1]; KAM330_33810 [BCK64392.1]; KAM330_15160 [BCK62527.1]; KAM330_15150 [BCK62526.1]; KAM330_15100 [BCK62521.1]; KAM330_36360 (ArnC) [BCK64647.1]
GT4 (4): KAM330_45780 [BCK65589.1]; KAM330_45800 [BCK65591.1]; KAM330_01520 [BCK61163.1]; KAM330_15120 (fragment) [BCK62523.1]
GT4+CE4 (1): KAM330_00820 [BCK61093.1]
GT5 (1): KAM330_40900 (GlgA) [BCK65101.1]
GT9 (4): KAM330_44760 [BCK65487.1]; KAM330_44740 (RfaF) [BCK65485.1]; KAM330_00860 [BCK61097.1]; KAM330_00370 [BCK61048.1]
GT19 (1): KAM330_34100 (LpxB) [BCK64421.1]
GT25 (1): KAM330_00840 [BCK61095.1]
GT25+GH16 (1): KAM330_14580 [BCK62469.1]
GT28 (1): KAM330_41630 (MurG) [BCK65174.1]
GT30 (1): KAM330_44730 (WaaA) [BCK65484.1]
GT35 (1): KAM330_20150 [BCK63026.1]
GT51 (4): KAM330_11640 (MrcA) [BCK62175.1]; KAM330_38250 (MrcB) [BCK64836.1]; KAM330_23600 (MtgA) [BCK63371.1]; KAM330_27950 (PbpC) [BCK63806.1]
GT83 (1): KAM330_36390 (ArnT) [BCK64650.1]
GT104 (1): KAM330_11330 [BCK62144.1]
GT119 (2): KAM330_41640 (FtsW) [BCK65175.1]; KAM330_11050 (MrdB) [BCK62116.1]
GT121 (1): KAM330_00830 [BCK61094.1]
GT129 (1): KAM330_15140 (fragment) [BCK62525.1]
GTnc (3): KAM330_01300 [BCK61141.1]; KAM330_14590 [BCK62470.1]; KAM330_33830 [BCK64394.1]
CE9 (2): KAM330_08000 (Nagα-1) [BCK61811.1]; KAM330_29750 (Nagα-2) [BCK63986.1]
CE11 (1): KAM330_41580 (LpxC) (fragment) [BCK65169.1]
AA10+CBM73 (1): KAM330_05590 [BCK61570.1]
CBM5+GH19+CBM73 (1): KAM330_36490 [BCK64660.1]
CBM34+GH13 (1): KAM330_01570 [BCK61168.1]
CBM41+CBM48 (1): KAM330_05800 [BCK61591.1]
CBM48+GH13 (3): KAM330_20510 (Glgx-1) [BCK63062.1]; KAM330_39160 (Glgx-2) [BCK64927.1]; KAM330_39170 (GlgB) [BCK64928.1]
CBM50 (2): KAM330_43910 [BCK65402.1]; KAM330_09110 [BCK61922.1]
CBM50+CBM50 (1): KAM330_08230 (NlpD) [BCK61834.1]
CBM73+GH18+CBM5 (1): KAM330_09260 [BCK61937.1]
CBMnc (2): KAM330_00230 [BCK61034.1]; KAM330_06250 [BCK61636.1]